Pathway: Glycosphingolipid biosynthesis - ganglio series - Ahaetulla prasina (Asian vine snake)
KEGG pathway apri00604
Organism: Ahaetulla prasina (Asian vine snake) (Eukaryotes > Animals > Reptiles > Squamata)
Derived from the reference map by orthology, which does not show that the pathway is active here.
Class: Metabolism > Glycan biosynthesis and metabolism

Glycosphingolipid biosynthesis, ganglio series, LacCer => GT3 (module M00069, complete in this genome):
1) Lactosylceramide => GM3. CMP-N-acetylneuraminate + Lactosylceramide <=> CMP + GM3 (R05937, EC 2.4.3.9). Catalysed by lactosylceramide alpha-2,3-sialyltransferase (sialyltransferase 9): ST3GAL5 (131199598).
2) GM3 => GD3. CMP-N-acetylneuraminate + GM3 <=> CMP + GD3 (R05940, EC 2.4.3.8). Catalysed by alpha-N-acetylneuraminate alpha-2,8-sialyltransferase (sialyltransferase 8A): ST8SIA1 (131202524).
3) GD3 => GT3. CMP-N-acetylneuraminate + GD3 <=> CMP + GT3 (R05947, EC 2.4.3.8). Catalysed by alpha-N-acetyl-neuraminate alpha-2,8-sialyltransferase (sialyltransferase 8E): ST8SIA5 (131193207); alpha-N-acetylneuraminate alpha-2,8-sialyltransferase (sialyltransferase 8A): ST8SIA1.

Further reactions:
  Lactosylceramide => GA2. UDP-N-acetyl-D-galactosamine + Lactosylceramide <=> UDP + GA2 (R05938, EC 2.4.1.92). Catalysed by (N-Acetylneuraminyl)-galactosylglucosylceramide N-acetylgalactosaminyltransferase: B4GALNT1 (131190792).
  GA2 => Asialo-GM1. UDP-D-galactose + GA2 <=> UDP + Asialo-GM1 (R05956, EC 2.4.1.62). Catalysed by ganglioside galactosyltransferase: 131192785, 131192788, 131192789, 131192792.
  Asialo-GM1 => GM1b. CMP-N-acetylneuraminate + Asialo-GM1 <=> CMP + GM1b (R05957, EC 2.4.3.2). Catalysed by beta-galactoside alpha-2,3-sialyltransferase (sialyltransferase 4A): ST3GAL1 (131194092); beta-galactoside alpha-2,3-sialyltransferase (sialyltransferase 4B): ST3GAL2 (131184155).
  GM1b => GD1c. CMP-N-acetylneuraminate + GM1b <=> CMP + GD1c (R05958). Catalysed by alpha-N-acetyl-neuraminate alpha-2,8-sialyltransferase (sialyltransferase 8E): ST8SIA5.
  GM1b => GD1a. CMP-N-acetylneuraminate + GM1b <=> CMP + GD1a (R05959, EC 2.4.3.7). Catalysed by N-acetylgalactosaminide alpha-2,6-sialyltransferase (sialyltransferase 7D): ST6GALNAC4 (131186087); N-acetylgalactosaminide alpha-2,6-sialyltransferase (sialyltransferase 7E): ST6GALNAC5 (131194372); N-acetylgalactosaminide alpha-2,6-sialyltransferase (sialyltransferase 7F): ST6GALNAC6 (131186092).
  GM3 => GM2. UDP-N-acetyl-D-galactosamine + GM3 <=> UDP + GM2 (R05939, EC 2.4.1.92). Catalysed by (N-Acetylneuraminyl)-galactosylglucosylceramide N-acetylgalactosaminyltransferase: B4GALNT1.
  GM2 => GM1. UDP-D-galactose + GM2 <=> UDP + GM1 (R05941, EC 2.4.1.62). Catalysed by ganglioside galactosyltransferase: 131192785, 131192788, 131192789, 131192792.
  GM1 => GD1a. CMP-N-acetylneuraminate + GM1 <=> CMP + GD1a (R05942, EC 2.4.3.2). Catalysed by beta-galactoside alpha-2,3-sialyltransferase (sialyltransferase 4A): ST3GAL1; beta-galactoside alpha-2,3-sialyltransferase (sialyltransferase 4B): ST3GAL2.
  GD1a => GT1a. CMP-N-acetylneuraminate + GD1a <=> CMP + GT1a (R05943, EC 2.4.3.-). Catalysed by alpha-N-acetyl-neuraminate alpha-2,8-sialyltransferase (sialyltransferase 8E): ST8SIA5.
  GD1a => GT1aalpha. CMP-N-acetylneuraminate + GD1a <=> CMP + GT1aalpha (R05945). Catalysed by N-acetylgalactosaminide alpha-2,6-sialyltransferase (sialyltransferase 7F): ST6GALNAC6.
  GM1 => GM2. GM1 + H2O <=> GM2 + D-Galactose (R06010, EC 3.2.1.23). Catalysed by beta-galactosidase: GLB1 (131198846).
  GM2 => GM3. GM2 + H2O <=> GM3 + N-Acetyl-D-galactosamine (R06004, EC 3.2.1.52). Catalysed by hexosaminidase: HEXA (131184637), HEXB (131191246).
  GD3 => GD2. UDP-N-acetyl-D-galactosamine + GD3 <=> UDP + GD2 (R05946, EC 2.4.1.92). Catalysed by (N-Acetylneuraminyl)-galactosylglucosylceramide N-acetylgalactosaminyltransferase: B4GALNT1.
  GD2 => GD1b. UDP-D-galactose + GD2 <=> UDP + GD1b (R05948, EC 2.4.1.62). Catalysed by ganglioside galactosyltransferase: 131192785, 131192788, 131192789, 131192792.
  GD1b => GT1b. CMP-N-acetylneuraminate + GD1b <=> CMP + GT1b (R05949, EC 2.4.3.2). Catalysed by beta-galactoside alpha-2,3-sialyltransferase (sialyltransferase 4A): ST3GAL1; beta-galactoside alpha-2,3-sialyltransferase (sialyltransferase 4B): ST3GAL2.
  GT1b => GQ1b. CMP-N-acetylneuraminate + GT1b <=> CMP + GQ1b (R05950, EC 2.4.99.-). Catalysed by alpha-N-acetyl-neuraminate alpha-2,8-sialyltransferase (sialyltransferase 8E): ST8SIA5.
  GT1b => GQ1balpha. CMP-N-acetylneuraminate + GT1b <=> CMP + GQ1balpha (R05951). Catalysed by N-acetylgalactosaminide alpha-2,6-sialyltransferase (sialyltransferase 7F): ST6GALNAC6.
  GT3 => GT2. UDP-N-acetyl-D-galactosamine + GT3 <=> UDP + GT2 (R05952, EC 2.4.1.92). Catalysed by (N-Acetylneuraminyl)-galactosylglucosylceramide N-acetylgalactosaminyltransferase: B4GALNT1.
  GT2 => GT1c. UDP-D-galactose + GT2 <=> UDP + GT1c (R05953, EC 2.4.1.62). Catalysed by ganglioside galactosyltransferase: 131192785, 131192788, 131192789, 131192792.

Other genes on the map:
  SLC33A1 (131200846): MFS transporter, PAT family, solute carrier family 33 (acetyl-CoA transportor), member 1 [K03372; EC 2.3.1.-]

Modules complete in this genome:
  Glycosphingolipid biosynthesis, ganglio series, LacCer => GT3 (M00069)
